One subsystem of Chlorella Ohadii GEM (fayazsoleymani/c_ohadii_GEM), a genome-scale metabolic model of Chlorella ohadii: 8 reactions and 13 genes.

reaction | equation | compartment | EC | gene rule | PMID
D-Glycerate:NAD+ 2-oxidoreductase | NAD+ + (R)-glycerate -> NADH + H+ + hydroxypyruvate | cytoplasm | - | KAI7845833.1 | -
ribulose-phosphate 3-epimerase;ribulose phosphate 3-epimerase;pentose-5-phosphate 3-epimerase | D-xylulose 5-phosphate -> D-ribulose 5-phosphate | chloroplast | 5.1.3.1 | KAI7843112.1 and KAI7845266.1 | -
tetrahydrogeranylgeranyl diphosphate reductase;tetrahydrogeranylgeranyl-PP reductase | tetrahydrogeranylgeranyl diphosphate + H+ + NADPH -> phytyl diphosphate + NADP+ | chloroplast | - | KAI7845337.1 | -
anthranilate phosphoribosyl transferase;anthranilate phosphoribosyltransferase | anthranilate + 5-phospho-alpha-D-ribose 1-diphosphate -> N-(5-phosphoribosyl)-anthranilate + diphosphate | cytoplasm | 2.4.2.18 | KAI7841008.1 | -
3,8-divinyl protochlorophyllide a 8-vinyl-reductase (NADPH);3,8-divinyl protochlorophyllide 8-vinyl reductase | 3,8-divinyl protochlorophyllide a + H+ + NADPH -> protochlorophyllide a + NADP+ | mitochondrion | 1.3.1.75 | KAI7839258.1 | -
propionyl CoA carboxylase;propionyl-CoA carboxylase_mitochondrion | ADP + (S)-methylmalonyl-CoA + H+ + phosphate -> ATP + hydrogencarbonate + propanoyl-CoA | mitochondrion | 6.4.1.3 | KAI7841351.1 and KAI7845174.1 | -
RXN-14209_endoplasmicReticulum | H2O + NADP+ + 4-Aminobutanal -> 2 H+ + NADPH + GABA | endoplasmicReticulum | - | KAI7838277.1 or KAI7843054.1 or KAI7843680.1 or KAI7845087.1 | - Closed in the default model.
R07890_endoplasmicReticulum | NAD+ + 3-Hydroxy-OPC8-CoA -> H+ + NADH + 3-Oxo-OPC8-CoA | endoplasmicReticulum | - | KAI7835999.1 | - Closed in the default model.

Subsystem: Glycolysis / Gluconeogenesis